Organism: Coffea canephora
Source: MapMan bin assignment (PLAZA 5.0)

Sensing and signalling (11):
Cc11_g10610, Cc02_g33090, Cc04_g14130, Cc08_g03190, Cc00_g09430, Cc07_g11050, Cc00_g09420, Cc04_g04540, Cc07_g01550, Cc02_g29380, Cc09_g10400

Crosslink (DPC) repair (3):
Cc02_g11700, Cc05_g14820, Cc04_g00490

Repair polymerase activities (8):
Cc02_g19340, Cc02_g19870, Cc02_g33310, Cc05_g16140, Cc08_g08480, Cc09_g05170, Cc11_g14230, Cc11_g14240

Homologous recombination repair (29):
Cc00_g05860, Cc01_g01860, Cc01_g05350, Cc01_g10370, Cc01_g11850, Cc01_g12210, Cc01_g17980, Cc01_g20180, Cc02_g04400, Cc02_g14290, Cc02_g24490, Cc02_g27560, Cc02_g28540, Cc03_g02500, Cc03_g08470, Cc04_g04020, Cc04_g06600, Cc05_g11650, Cc05_g11670, Cc06_g00810, Cc06_g05460, Cc06_g12790, Cc06_g16010, Cc07_g12560, Cc08_g10370,
Cc09_g08610, Cc09_g09990, Cc10_g01620, Cc10_g01630

Nonhomologous end-joining (NHEJ) repair (6):
Cc02_g36700, Cc03_g04920, Cc03_g08460, Cc03_g10570, Cc06_g20790, Cc07_g08410

Base excision repair (13):
Cc11_g05100, Cc01_g10340, Cc04_g03590, Cc04_g10630, Cc10_g12290, Cc04_g04560, Cc06_g15700, Cc07_g10770, Cc05_g11070, Cc00_g17220, Cc02_g10250, Cc02_g36030, Cc06_g18370

Nucleotide excision repair (22):
Cc00_g00950, Cc00_g06610, Cc00_g20590, Cc01_g01430, Cc01_g06430, Cc01_g06850, Cc01_g14160, Cc01_g18180, Cc01_g19560, Cc02_g09210, Cc02_g33260, Cc02_g33730, Cc04_g06700, Cc04_g13870, Cc06_g07080, Cc07_g02460, Cc07_g13460, Cc08_g11250, Cc08_g13390, Cc08_g15010, Cc10_g05780, Cc10_g13840

Mismatch repair (6):
Cc01_g21360, Cc01_g20720, Cc02_g03080, Cc06_g09530, Cc04_g07520, Cc10_g09470

Interstrand crosslink (ICL) repair (1):
Cc00_g25330

Photoreactivation (2):
Cc08_g13300, Cc04_g03940

MapMan bin: DNA damage response
Identifier: 14
Child terms with annotated genes: DNA damage response > DNA damage sensing and signalling (11); DNA damage response > DNA-protein crosslink (DPC) repair (3); DNA damage response > DNA repair polymerase activities (8); DNA damage response > homologous recombination repair (HR) (29); DNA damage response > nonhomologous end-joining (NHEJ) repair (6); DNA damage response > base excision repair (BER) (13); DNA damage response > nucleotide excision repair (NER) (22); DNA damage response > mismatch repair (MMR) (6); DNA damage response > interstrand crosslink (ICL) repair (1); DNA damage response > photoreactivation (2)
